Rock1
Organism: Rattus norvegicus (translated from human by orthology)
Modification: phosphorylation

Substrates and sites (the sources may list a subunit or partner of the modifying enzyme):
- Add1: Thr445 [SIGNOR; PMID 10209029]; Thr480 [SIGNOR; PMID 10209029]
- App: Ser730 [PhosphoSite]
- Aqp2: Ser269 [PhosphoSite]
- Arhgap24: Ser391 [SIGNOR; PMID 16862148]; Ser391 [HPRD, KEA, PhosphoSite, SIGNOR; PMID 16862148]; Ser402 [SIGNOR; PMID 16862148]; Ser402 [HPRD, KEA, PhosphoSite, SIGNOR; PMID 16862148]; Ser413 [SIGNOR; PMID 16862148]; Ser413 [HPRD, KEA, PhosphoSite, SIGNOR; PMID 16862148]; Ser415 [SIGNOR; PMID 16862148]; Ser415 [HPRD, KEA, PhosphoSite, SIGNOR; PMID 16862148]; Ser437 [SIGNOR; PMID 16862148]; Ser437 [HPRD, KEA, PhosphoSite, SIGNOR; PMID 16862148]; Thr451 [SIGNOR; PMID 16862148]; Thr452 [SIGNOR; PMID 16862148]; Thr452 [HPRD, KEA, PhosphoSite, SIGNOR; PMID 16862148]; Ser572 [SIGNOR; PMID 16862148]; Ser573 [SIGNOR; PMID 16862148]; Ser573 [HPRD, KEA, SIGNOR; PMID 16862148]; Ser574 [SIGNOR; PMID 16862148]; Ser574 [HPRD, KEA, SIGNOR; PMID 16862148]; Thr575 [SIGNOR; PMID 16862148]; Thr575 [HPRD, KEA, SIGNOR; PMID 16862148]; Thr576 [SIGNOR; PMID 16862148]; Thr576 [HPRD, KEA, SIGNOR; PMID 16862148]; Thr577 [SIGNOR; PMID 16862148]; Thr577 [HPRD, KEA, SIGNOR; PMID 16862148]
- Arhgap35: Ser1150 [SIGNOR; PMID 19103606]; Ser1150 [HPRD, PhosphoSite, SIGNOR, phosphoELM; PMID 19103606]; Thr1173 [HPRD, PhosphoSite, phosphoELM]; Ser1174 [PhosphoSite]; Thr1226 [PhosphoSite, SIGNOR; PMID 19103606]; Ser1236 [SIGNOR; PMID 19103606]; Ser1236 [PhosphoSite, SIGNOR; PMID 19103606]
- Becn1: Thr117 [SIGNOR; PMID 23877263]; Thr117 [REACH, SIGNOR, Sparser; PMID 23877263, 25944062, 27593926]
- Cnn3: Ser293 [PhosphoSite]; Ser296 [PhosphoSite]
- Dapk3: Thr265 [KEA, PhosphoSite, REACH, Sparser, dbPTM, phosphoELM; PMID 15611134, 25769953, 16325270, 17158456, 18239682]
- Des: Thr17 [SIGNOR; PMID 10574968, 12686604]; Ser60 [HPRD, PhosphoSite, phosphoELM]; Thr76 [SIGNOR; PMID 10574968]; Thr77 [SIGNOR; PMID 10574968]
- Dnm1l: Ser656 [SIGNOR; PMID 31063459]; Ser656 [REACH, SIGNOR; PMID 24167410, 25595902, 26915632, 31063459, 31578315]
- Dpysl2: Thr555 [SIGNOR; PMID 10818093]; Thr555 [HPRD, KEA, PhosphoSite, SIGNOR; PMID 10818093]
- Ezr: Thr567 [HPRD, KEA, PhosphoSite, SIGNOR, phosphoELM; PMID 10970850, 11387207, 14504278, 15531580, 15843435, 19386264, 19255442]; Thr567 [SIGNOR; PMID 19386264]
- Gfap: Thr7 [HPRD, KEA, PhosphoSite, SIGNOR, dbPTM, phosphoELM; PMID 9099667, 12177195, 12686604]; Ser12 [HPRD, KEA, PhosphoSite, SIGNOR, dbPTM, phosphoELM; PMID 2114109, 2155236, 7822264, 9099667, 12177195, 12686604]; Ser15 [HPRD, KEA, PhosphoSite, SIGNOR, dbPTM, phosphoELM; PMID 2114109, 2155236, 7822264, 9099667, 12177195, 12686604]; Ser36 [BEL-Large-Corpus, HPRD, KEA, PhosphoSite, SIGNOR, dbPTM, phosphoELM; PMID 2114109, 2155236, 7822264, 12177195, 12686604, 9099667, 15212693]; Ser36 [SIGNOR; PMID 12686604]; Ser38 [BEL-Large-Corpus, HPRD, KEA, PhosphoSite, SIGNOR, dbPTM, phosphoELM; PMID 2114109, 2155236, 7822264, 12177195, 12686604, 9099667, 15212693]
- Irs1: Ser302 [PhosphoSite]; Ser302 [PhosphoSite]; Ser632 [PhosphoSite]; Ser632 [PhosphoSite, Sparser; PMID 29496905]; Ser635 [PhosphoSite]; Ser635 [PhosphoSite]
- Kcnk3: Ser351 [SIGNOR; PMID 21838752]; Ser353 [SIGNOR; PMID 21838752]
- Krt5: Thr162 [PhosphoSite]
- Limk1: Thr508 [HPRD, KEA, PhosphoSite, REACH, SIGNOR, Sparser, dbPTM, phosphoELM; PMID 10559936, 10652353, 11340065, 15660133, 23601011, 26169470]; Thr508 [SIGNOR; PMID 10652353]
- Limk2: Thr484 [KEA, PhosphoSite, phosphoELM; PMID 11018042, 11171090, 11340065]; Thr505 [HPRD, KEA, PhosphoSite, REACH, SIGNOR, Sparser, dbPTM; PMID 11018042, 11340065, 11171090, 23082153, 23601011]; Thr505 [PhosphoSite, SIGNOR; PMID 11018042]; Thr526 [HPRD, KEA, SIGNOR; PMID 11018042, 11340065]; Thr526 [SIGNOR; PMID 11018042]
- Mapk8ip3: Ser365 [PhosphoSite, SIGNOR, dbPTM; PMID 15767678, 19036714]; Ser366 [PhosphoSite, SIGNOR, dbPTM; PMID 15767678, 19036714]
- Marcks: Ser152 [HPRD, PhosphoSite, phosphoELM]
- Msn: Thr558 [SIGNOR; PMID 9856983]; Thr558 [HPRD, KEA, PhosphoSite, REACH, SIGNOR, phosphoELM; PMID 15634677, 9516463, 9856983]
- Myl12b: Thr19 [SIGNOR; PMID 12185584]; Thr19 [HPRD, PhosphoSite, SIGNOR; PMID 12185584]; Ser20 [SIGNOR; PMID 12185584]; Ser20 [HPRD, PhosphoSite, SIGNOR; PMID 12185584]
- Myl9: Thr19 [PhosphoSite, SIGNOR; PMID 21457715]; Thr19 [PhosphoSite, SIGNOR; PMID 21457715]; Ser20 [PhosphoSite, SIGNOR; PMID 21457715, 8702756]; Ser20 [HPRD, PhosphoSite, SIGNOR, phosphoELM; PMID 21457715, 8702756]
- Pard3: Thr833 [PhosphoSite]; Thr833 [PhosphoSite]
- Pawr: Thr155 [PhosphoSite]
- Ppp1r12a: Thr697 [HPRD, KEA, PhosphoSite, REACH, SIGNOR, Sparser, dbPTM, phosphoELM; PMID 10601309, 11931630, 12220642, 12600888, 18077418, 18212344, 18669648, 18767875, 11384979, 12563012, 12919947, 15826939, 19607793, 19997641, 8662509, 11719507, 15723050, 17525332, 19701943]; Thr697 [PhosphoSite, SIGNOR; PMID 8662509]; Ser854 [KEA, PhosphoSite; PMID 10579722]; Thr855 [HPRD, KEA, PhosphoSite, REACH, SIGNOR, Sparser; PMID 10601309, 12220642, 12563012, 15814590, 26701920]; Thr855 [PhosphoSite, SIGNOR; PMID 10601309]
- Ppp1r12b: Thr644 [PhosphoSite, SIGNOR; PMID 22937917]
- Ptk2: Tyr407 [KEA; PMID 12960434, 15247219, 16254240, 16760434, 7529876]
- Q6LED0: Ser11 [PhosphoSite]; Ser29 [PhosphoSite]
- Rlc-a: Thr19 [HPRD, KEA, PhosphoSite, REACH, SIGNOR, phosphoELM; PMID 12185584, 26169356]; Ser20 [HPRD, KEA, PhosphoSite, REACH, SIGNOR, phosphoELM; PMID 12185584, 26169356]
- Rnd3: Ser7 [PhosphoSite]; Ser11 [SIGNOR; PMID 15775972]; Ser11 [PhosphoSite, SIGNOR, Sparser; PMID 15775972, 26816343]; Ser218 [PhosphoSite]; Ser240 [PhosphoSite]
- Scrib: Ser1516 [PhosphoSite]
- Sox9: Ser181 [PhosphoSite, REACH, SIGNOR, Sparser, phosphoELM; PMID 20039424, 27128146]
- Tsc2: Thr1203 [PhosphoSite]
- Vim: Ser72 [SIGNOR; PMID 9565595]; Ser73 [KEA; PMID 11420699, 11895474, 12458200, 14722118, 17081983]